A KEGG organism pathway
Organism: Komagataeibacter medellinensis (Prokaryotes > Bacteria > Alphaproteobacteria > Komagataeibacter)
The steps and any description are KEGG's general ones. This genome's genes are matched to them by orthology.

## Reactions
  3-Chloro-2-methyldienelactone => 3-Chloro-2-methylmaleylacetate. 3-Chloro-2-methyldienelactone + H2O <=> 3-Chloro-2-methylmaleylacetate (R09220, EC 3.1.1.45). Catalysed by carboxymethylenebutenolidase: GLX_06370.
  2-Chloro-5-methyl-cis-dienelactone => 2-Chloro-5-methylmaleylacetate. 2-Chloro-5-methyl-cis-dienelactone + H2O <=> 2-Chloro-5-methylmaleylacetate (R09222, EC 3.1.1.45). Catalysed by carboxymethylenebutenolidase: GLX_06370.

The pathway described above: Toluene degradation - Komagataeibacter medellinensis
KEGG pathway gxy00623
Class: Metabolism > Xenobiotics biodegradation and metabolism
